Organism: Aurantiacibacter arachoides. Proteins placed by automatic annotation (unreviewed entries).

Sub-pathway: (S)-dihydroorotate from bicarbonate
Step 1 of 3: carbamoyl-phosphate synthase (glutamine-hydrolyzing) (EC 6.3.5.5); glutaminase (EC 3.5.1.2). Genes: carA (GRI62_06630, A0A845A1D6)
  hydrogencarbonate + L-glutamine + 2 ATP + H2O = carbamoyl phosphate + L-glutamate + 2 ADP + phosphate + 2 H(+) [RHEA:18633]
  L-glutamine + H2O = L-glutamate + NH4(+) [RHEA:15889]
Step 1 of 3: carbamoyl-phosphate synthase (glutamine-hydrolyzing) (EC 6.3.5.5); carbamoyl-phosphate synthase (ammonia) (EC 6.3.4.16). Genes: carB (GRI62_06620, A0A845A150)
  hydrogencarbonate + L-glutamine + 2 ATP + H2O = carbamoyl phosphate + L-glutamate + 2 ADP + phosphate + 2 H(+) [RHEA:18633]
  hydrogencarbonate + NH4(+) + 2 ATP = carbamoyl phosphate + 2 ADP + phosphate + 2 H(+) [RHEA:18029]
Step 2 of 3: aspartate carbamoyltransferase (EC 2.1.3.2). Genes: pyrB (GRI62_01865, A0A844ZVM3)
  carbamoyl phosphate + L-aspartate = N-carbamoyl-L-aspartate + phosphate + H(+) [RHEA:20013]
Step 3 of 3: dihydroorotase (EC 3.5.2.3). Genes: pyrC (GRI62_09000, A0A844ZZX9)
  (S)-dihydroorotate + H2O = N-carbamoyl-L-aspartate + H(+) [RHEA:24296]

Sub-pathway: orotate from (S)-dihydroorotate (quinone route)
Step 1 of 1: dihydroorotate dehydrogenase (quinone) (EC 1.3.5.2). Genes: pyrD (GRI62_13470, A0A845A3W6)
  (S)-dihydroorotate + a quinone = orotate + a quinol [RHEA:30187]

Sub-pathway: UMP from orotate
Step 1 of 2: orotate phosphoribosyltransferase (EC 2.4.2.10). Genes: pyrE (GRI62_09115, A0A845A3R0)
  orotidine 5'-phosphate + diphosphate = orotate + 5-phospho-alpha-D-ribose 1-diphosphate [RHEA:10380]
Step 2 of 2: orotidine-5'-phosphate decarboxylase (EC 4.1.1.23). Genes: pyrF (GRI62_04360, A0A844ZX23)
  orotidine 5'-phosphate + H(+) = UMP + CO2 [RHEA:11596]

Pathway: UMP biosynthesis via de novo pathway (pyrimidine metabolism) in Aurantiacibacter arachoides.
